AMP biosynthesis via salvage pathway in Paenibacillus larvae subsp. larvae DSM 25430

Class: Purine metabolism. Proteins placed by automatic annotation (unreviewed entries).

Sub-pathway: AMP from ADP
Step 1 of 1: adenylate kinase (EC 2.7.4.3). Genes: adk (ERIC2_c38290, V9WCC4)
  AMP + ATP = 2 ADP [RHEA:12973]

Sub-pathway: AMP from adenine
Step 1 of 1: adenine phosphoribosyltransferase (EC 2.4.2.7). Genes: apt (ERIC2_c27890, V9W8T4)
  AMP + diphosphate = 5-phospho-alpha-D-ribose 1-diphosphate + adenine [RHEA:16609]
